Pathway: Histidine metabolism - Methylorubrum zatmanii
KEGG pathway mza00340
Organism: Methylorubrum zatmanii (Prokaryotes > Bacteria > Alphaproteobacteria > Methylorubrum)
The steps and any description are KEGG's general ones. This genome's genes are matched to them by orthology.
Class: Metabolism > Amino acid metabolism

Histidine biosynthesis, PRPP => histidine (module M00026, complete in this genome)
1) 5-Phospho-alpha-D-ribose 1-diphosphate <=> 1-(5-Phospho-D-ribosyl)-ATP. 1-(5-Phospho-D-ribosyl)-ATP + Diphosphate <=> ATP + 5-Phospho-alpha-D-ribose 1-diphosphate (R01071, EC 2.4.2.17). Catalysed by ATP phosphoribosyltransferase: B2G69_15125; ATP phosphoribosyltransferase regulatory subunit: B2G69_15130.
2) 1-(5-Phospho-D-ribosyl)-ATP => Phosphoribosyl-AMP. 1-(5-Phospho-D-ribosyl)-ATP + H2O <=> Phosphoribosyl-AMP + Diphosphate (R04035, EC 3.6.1.31). Catalysed by phosphoribosyl-ATP pyrophosphohydrolase: B2G69_20200.
3) Phosphoribosyl-AMP => 5-(5-Phospho-D-ribosylaminoformimino)-1-(5-phosphoribosyl)-imidazole-4-carboxamide. Phosphoribosyl-AMP + H2O <=> 5-(5-Phospho-D-ribosylaminoformimino)-1-(5-phosphoribosyl)-imidazole-4-carboxamide (R04037, EC 3.5.4.19). Catalysed by phosphoribosyl-AMP cyclohydrolase: B2G69_18925.
4) 5-(5-Phospho-D-ribosylaminoformimino)-1-(5-phosphoribosyl)-imidazole-4-carboxamide <=> N-(5'-Phospho-D-1'-ribulosylformimino)-5-amino-1-(5''-phospho-D-ribosyl)-4-imidazolecarboxamide (R04640, EC 5.3.1.16). Catalysed by phosphoribosylformimino-5-aminoimidazole carboxamide ribotide isomerase: B2G69_16835, B2G69_20190.
5) N-(5'-Phospho-D-1'-ribulosylformimino)-5-amino-1-(5''-phospho-D-ribosyl)-4-imidazolecarboxamide => D-erythro-1-(Imidazol-4-yl)glycerol 3-phosphate. N-(5'-Phospho-D-1'-ribulosylformimino)-5-amino-1-(5''-phospho-D-ribosyl)-4-imidazolecarboxamide + L-Glutamine <=> D-erythro-1-(Imidazol-4-yl)glycerol 3-phosphate + 1-(5'-Phosphoribosyl)-5-amino-4-imidazolecarboxamide + L-Glutamate (R04558, EC 4.3.2.10). Catalysed by imidazole glycerol-phosphate synthase subunit HisF: B2G69_20195; imidazole glycerol-phosphate synthase subunit HisH: B2G69_20185.
6) D-erythro-1-(Imidazol-4-yl)glycerol 3-phosphate => 3-(Imidazol-4-yl)-2-oxopropyl phosphate. D-erythro-1-(Imidazol-4-yl)glycerol 3-phosphate <=> 3-(Imidazol-4-yl)-2-oxopropyl phosphate + H2O (R03457, EC 4.2.1.19). Catalysed by imidazoleglycerol-phosphate dehydratase: B2G69_20175.
7) 3-(Imidazol-4-yl)-2-oxopropyl phosphate <=> L-Histidinol phosphate. L-Histidinol phosphate + 2-Oxoglutarate <=> 3-(Imidazol-4-yl)-2-oxopropyl phosphate + L-Glutamate (R03243, EC 2.6.1.9). Catalysed by histidinol-phosphate aminotransferase: B2G69_15615.
8) L-Histidinol phosphate => L-Histidinol. L-Histidinol phosphate + H2O <=> L-Histidinol + Orthophosphate (R03013, EC 3.1.3.15). Catalysed by histidinol-phosphatase: B2G69_00560, B2G69_04770.
9) L-Histidinol => L-Histidinal. L-Histidinol + NAD+ <=> L-Histidinal + NADH + H+ (R03012, EC 1.1.1.23). Catalysed by histidinol dehydrogenase: B2G69_17385.
10) L-Histidinal => L-Histidine. L-Histidinal + H2O + NAD+ <=> L-Histidine + NADH + H+ (R01163, EC 1.1.1.23). Catalysed by histidinol dehydrogenase: B2G69_17385.

Further reactions
* L-Glutamate + L-Cysteine => gamma-L-Glutamyl-L-cysteine. ATP + L-Glutamate + L-Cysteine <=> ADP + Orthophosphate + gamma-L-Glutamyl-L-cysteine (R00894, EC 6.3.2.2). Catalysed by glutamate---cysteine ligase: B2G69_11490.
* L-Histidine => Hercynine. L-Histidine + 3 S-Adenosyl-L-methionine + H+ <=> Hercynine + 3 S-Adenosyl-L-homocysteine (R01169, EC 2.1.1.44). Catalysed by L-histidine Nalpha-methyltransferase: B2G69_19740, B2G69_23660.

Modules complete in this genome
* Histidine biosynthesis, PRPP => histidine (M00026)
